Aminobenzoate degradation - Halobacillus amylolyticus
KEGG pathway hamy00627
Organism: Halobacillus amylolyticus (Prokaryotes > Bacteria > Bacilli > Halobacillus)
Projected from a reference pathway through KEGG orthologs, so not all of it need apply to this organism.
Class: Metabolism > Xenobiotics biodegradation and metabolism

## Reactions
  Benzoyl phosphate => Benzoate. Benzoyl phosphate + H2O <=> Benzoate + Orthophosphate (R01421, EC 3.6.1.7). Catalysed by acylphosphatase: MUO15_03165.
  4-Hydroxy-3-methoxy-benzaldehyde => Vanillate. 4-Hydroxy-3-methoxy-benzaldehyde + NAD+ + H2O <=> Vanillate + NADH + H+ (R05699, EC 1.2.1.67). Catalysed by vanillin dehydrogenase: MUO15_00635, MUO15_11815.
  Benzamide => Benzoate. Benzamide + H2O <=> Benzoate + Ammonia (R05590, EC 3.5.1.4). Catalysed by amidase: MUO15_09080, MUO15_18865.
